Malonyl-CoA biosynthesis in Henningerozyma blattae CBS 6284

Class: Lipid metabolism. Proteins placed by automatic annotation (unreviewed entries).

Sub-pathway: malonyl-CoA from acetyl-CoA
Step 1 of 1: biotin carboxylase (EC 6.3.4.14); acetyl-CoA carboxylase (EC 6.4.1.2). Genes: TBLA0G01810 (TBLA_0G01810, I2H6X2)
  N(6)-biotinyl-L-lysyl-[protein] + hydrogencarbonate + ATP = N(6)-carboxybiotinyl-L-lysyl-[protein] + ADP + phosphate + H(+) [RHEA:13501]
  hydrogencarbonate + acetyl-CoA + ATP = malonyl-CoA + ADP + phosphate + H(+) [RHEA:11308]
